Pentose phosphate pathway in Duganella aquatilis

Class: Carbohydrate degradation. Proteins placed by automatic annotation (unreviewed entries).

Sub-pathway: D-ribose 5-phosphate from D-ribulose 5-phosphate (non-oxidative stage)
Step 1 of 1: ribose-5-phosphate isomerase (EC 5.3.1.6). Genes: rpiA (GJ698_20790, A0A844D6I1)
  aldehydo-D-ribose 5-phosphate = D-ribulose 5-phosphate [RHEA:14657]

Sub-pathway: D-glyceraldehyde 3-phosphate and beta-D-fructose 6-phosphate from D-ribose 5-phosphate and D-xylulose 5-phosphate (non-oxidative stage)
Step 2 of 3: transaldolase (EC 2.2.1.2). Genes: tal (GJ698_18845, A0A844D055), tal (GJ698_04860, A0A844D875), tal (GJ698_20690, A0A844DC10)
  D-sedoheptulose 7-phosphate + D-glyceraldehyde 3-phosphate = D-erythrose 4-phosphate + beta-D-fructose 6-phosphate [RHEA:17053]

Sub-pathway: D-ribulose 5-phosphate from D-glucose 6-phosphate (oxidative stage)
Step 1 of 3: glucose-6-phosphate dehydrogenase (NADP(+)) (EC 1.1.1.49); glucose-6-phosphate dehydrogenase [NAD(P)(+)] (EC 1.1.1.363). Genes: zwf (GJ698_20715, A0A844D0A5)
  D-glucose 6-phosphate + NADP(+) = 6-phospho-D-glucono-1,5-lactone + NADPH + H(+) [RHEA:15841]

Not placed at a step:
Other members. Genes: gnd (GJ698_18835, A0A844D5E8)
